iMT1026V3 (YeastsModels): Histidine Metabolism
Organism: Komagataella phaffii GS115
19 reactions and 11 genes.

1. formimidoyltransferase cyclodeaminase, EC 4.3.1.4
   2 H+ + 5-Formiminotetrahydrofolate ⇌ Ammonium + 5,10-Methenyltetrahydrofolate  (cytosol)

2. allantoinase, reversible reaction, EC 3.5.2.5
   H2O + Allantoin ⇌ H+ + Allantoate  (cytosol)
   Genes: PAS_chr1-3_0023

3. Allantoate amidinohydrolase, reversible, EC 3.5.3.4
   H2O + Allantoate ⇌ (-)-Ureidoglycolate + Urea  (cytosol)
   Genes: PAS_chr2-1_0749

4. Ureidoglycolate hydrolase, EC 3.5.3.19
   H2O + 2 H+ + (-)-Ureidoglycolate ⇌ CO2 + 2 Ammonium + Glyoxylate  (cytosol)
   Genes: PAS_chr2-1_0292

5. ATP phosphoribosyltransferase, EC 2.4.2.17
   ATP + 5-Phospho-alpha-D-ribose 1-diphosphate → Diphosphate + 1-(5-Phosphoribosyl)-ATP  (cytosol)
   Genes: PAS_chr1-4_0234

6. phosphoribosyl-ATP pyrophosphatase, EC 3.6.1.31
   H2O + 1-(5-Phosphoribosyl)-ATP → Diphosphate + H+ + 1-(5-Phosphoribosyl)-AMP  (cytosol)
   Genes: PAS_chr1-4_0160

7. phosphoribosyl-AMP cyclohydrolase, EC 3.5.4.19
   H2O + 1-(5-Phosphoribosyl)-AMP → 1-(5-Phosphoribosyl)-5-[(5-phosphoribosylamino)methylideneamino]imidazole-4-carboxamide  (cytosol)
   Genes: PAS_chr1-4_0160

8. 1-(5-phosphoribosyl)-5-[(5-phosphoribosylamino)methylideneamino)imidazole-4-carboxamide isomerase (irreversible), EC 5.3.1.16
   1-(5-Phosphoribosyl)-5-[(5-phosphoribosylamino)methylideneamino]imidazole-4-carboxamide → 5-[(5-phospho-1-deoxyribulos-1-ylamino)methylideneamino]-1-(5-phosphoribosyl)imidazole-4-carboxamide  (cytosol)
   Genes: PAS_chr4_0343

9. Imidazole-glycerol-3-phosphate synthase, EC 2.4.2.-
   L-Glutamine + 5-[(5-phospho-1-deoxyribulos-1-ylamino)methylideneamino]-1-(5-phosphoribosyl)imidazole-4-carboxamide → H+ + L-Glutamate + D-erythro-1-(Imidazol-4-yl)glycerol 3-phosphate + 5-Amino-1-(5-Phospho-D-ribosyl)imidazole-4-carboxamide  (cytosol)
   Genes: PAS_chr4_0703

10. imidazoleglycerol-phosphate dehydratase, EC 4.2.1.19
   D-erythro-1-(Imidazol-4-yl)glycerol 3-phosphate → H2O + 3-(Imidazol-4-yl)-2-oxopropyl phosphate  (cytosol)
   Genes: PAS_chr3_0788

11. histidinol-phosphate transaminase, EC 2.6.1.9
   L-Glutamate + 3-(Imidazol-4-yl)-2-oxopropyl phosphate → 2-Oxoglutarate + L-Histidinol phosphate  (cytosol)
   Genes: PAS_chr2-1_0684

12. histidinol-phosphatase, EC 3.1.3.15
   H2O + L-Histidinol phosphate → Phosphate + L-Histidinol  (cytosol)
   Genes: PAS_chr1-1_0397

13. histidinol dehydrogenase (step 1), EC 1.1.1.23
   NAD+ + L-Histidinol → H+ + NADH + L-Histidinal  (cytosol)
   Genes: PAS_chr1-4_0160

14. histidinol dehydrogenase (step 2), EC 1.1.1.23
   H2O + NAD+ + L-Histidinal → 2 H+ + NADH + L-Histidine  (cytosol)
   Genes: PAS_chr1-4_0160

15. hnRNP arginine N-methyltransferase, EC 2.1.1.-
   S-Adenosyl-L-methionine + L-Histidine → H+ + S-Adenosyl-L-homocysteine + N(pai)-Methyl-L-histidine  (cytosol)
   Genes: PAS_chr1-3_0033

16. histidase, EC 4.3.1.3
   L-Histidine → Ammonium + Urocanate  (cytosol)

17. urocanase, EC 4.2.1.49
   H2O + Urocanate → 4-Imidazolone-5-propanoate  (cytosol)

18. imidazolonepropionase, EC 3.5.2.7
   H2O + 4-Imidazolone-5-propanoate → N-Formimino-L-glutamate  (cytosol)

19. Glutamate formimidoyltransferase, EC 2.1.2.5
   L-Glutamate + 5-Formiminotetrahydrofolate ⇌ Tetrahydrofolate + N-Formimino-L-glutamate  (cytosol)